# Proteasome - Natronorubrum aibiense
KEGG pathway nas03050
Organism: Natronorubrum aibiense (Prokaryotes > Archaea > Methanobacteriota > Natronorubrum)
Derived from the reference map by orthology, which does not show that the pathway is active here.
Class: Genetic Information Processing > Folding, sorting and degradation

The proteasome is a protein-destroying apparatus involved in many essential cellular functions, such as regulation of cell cycle, cell differentiation, signal transduction pathways, antigen processing for appropriate immune responses, stress signaling, inflammatory responses, and apoptosis. It is capable of degrading a variety of cellular proteins in a rapid and timely fashion and most substrate proteins are modified by ubiquitin before their degradation by the proteasome. The proteasome is a large protein complex consisting of a proteolytic core called the 20S particle and ancillary factors that regulate its activity in various ways. The most common form is the 26S proteasome containing one 20S core particle and two 19S regulatory particles that enable the proteasome to degrade ubiquitinated proteins by an ATP-dependent mechanism. Another form is the immunoproteasome containing two 11S regulatory particles, PA28 alpha and PA28 beta, which are induced by interferon gamma under the conditions of intensified immune response. Other regulatory particles include PA28 gamma and PA200. Although PA28 gamma also belongs to a family of activators of the 20S proteasome, it is localized within the nucleus and forms a homoheptamer. PA28 gamma has been implicated in the regulation of cell cycle progression and apoptosis. PA200 has been identified as a large nuclear protein that stimulates proteasomal hydrolysis of peptides.

## Genes
  GCU68_08585: proteasome-activating nucleotidase [K03420]
  GCU68_13400: proteasome-activating nucleotidase [K03420]
  psmA (GCU68_15500): archaeal proteasome endopeptidase complex subunit alpha [K03432; EC 3.4.25.1]
  GCU68_11490: proteasome subunit beta [K03433; EC 3.4.25.1]
  psmB (GCU68_13665): archaeal proteasome endopeptidase complex subunit beta [K03433; EC 3.4.25.1]
